A KEGG organism pathway
Organism: Colobus angolensis palliatus (Angola colobus) (Eukaryotes > Animals > Mammals > Primates)
The steps and any description are KEGG's general ones. This genome's genes are matched to them by orthology.

Interactions and regulation (reference wiring, genes placed by orthology)
* Key: -> activation, -| inhibition, => induced expression, =| repressed expression, --- binding, -+- dissociation, ..> indirect effect, -/- lost interaction, ... state change.
* GDP --- HRAS group (HRAS, KRAS, NRAS, MRAS, RRAS, RRAS2, 105504520 [NRAS])
* NF1 -> HRAS group
* HRAS group -> RASSF1; RASSF5; TIAM1; PIK3CD group (PIK3CD, PIK3CB, PIK3CA, PIK3R2, PIK3R3, PIK3R1); AFDN; RAF1; RGL1; RGL2; PLCE1; RIN1; RALBP1
* HRAS group -| BRAP; RAPGEF5
* RASSF5 -> STK4
* RASSF1 -> STK4; TIAM1
* RASSF1 --- RASSF5
* STK4 --- STK4
* TIAM1 -> RAC1 group (RAC1, RAC2, RAC3, 105514391 [RAC1])
* RAC1 group -> PAK1 group (PAK1, PAK2, PAK3, PAK4, PAK5, PAK6); RHOC/RHOA
* PIK3CD group -> RAC1 group
* PIK3CD group -> Phosphatidylinositol-3,4,5-trisphosphate
* Phosphatidylinositol-3,4,5-trisphosphate -> TIAM1; AKT1/AKT2/AKT3
* AKT1/AKT2/AKT3 -> IKBKG/CHUK/IKBKB
* AKT1/AKT2/AKT3 -| BAD; RALGAPA1/RALGAPA2/RALGAPB (phosphorylation)
* AKT1/AKT2/AKT3 -| FOXO4
* BAD -| BCL2L1
* IKBKG/CHUK/IKBKB -> NFKB1/RELA
* RALGAPA1/RALGAPA2/RALGAPB -| RALA/RALB
* RALA/RALB -> MAPK8/MAPK10/MAPK9; EXOC2; PLD1/PLD2; RALBP1
* EXOC2 -> TBK1
* TBK1 -> REL
* RALBP1 -> CDC42; RAC1 group
* CDC42 -> MAPK8/MAPK10/MAPK9
* FOXO4 -> FASLG
* RGL2 -> RALA/RALB
* RGL1 -> RALA/RALB
* RAF1 -> MAP2K1/MAP2K2 (phosphorylation)
* MAP2K1/MAP2K2 -> MAPK3/MAPK1 (phosphorylation)
* MAPK3/MAPK1 -> PLA1A group (PLA1A, PLA2G12B, PLA2G2C, PLA2G2F, PLA2G2D, PLA2G5, PLA2G2A, PLA2G2E, PLA2G3, PLA2G12A, PLA2G1B, PLA2G4A, PLA2G4F, PLA2G4C, PLA2G4B, PLA2G4E, PLA2G4D, PLA2G6, PLAAT2, PLAAT3); ELK1; ETS1/ETS2
* RAPGEF5 -> RAP1A/RAP1B
* BRAP -| KSR1/KSR2
* PLCE1 -> Diacylglycerol; D-myo-Inositol 1,4,5-trisphosphate
* Diacylglycerol -> PRKCA/PRKCB/PRKCG
* RALBP1 -> ARF6
* ARF6 -> RAC1/105514391 [RAC1]
* RIN1 -> ABL1/105526458 [ABL2]; RAB5A/RAB5B/RAB5C
* RASA1 group (RASA1, RASA2, SYNGAP1, RASAL1, RASAL2, RASAL3, 105517766 [RASA3], 105503738 [RASA4]) -> HRAS group
* EGF group (EGF, TGFA, FGF1, FGF2, FGF7, FGF6, FGF20, FGF8, FGF17, FGF5, FGF16, FGF18, FGF9, FGF10, FGF22, FGF19, FGF21, FGF23, NGF, BDNF, NTF3, NTF4, IGF1, IGF2, PDGFA, PDGFB, PDGFD, PDGFC, CSF1, KITLG, FLT3LG, VEGFA, VEGFB, PGF, VEGFD, VEGFC, HGF, ANGPT1, ANGPT2, ANGPT4, EFNA4, EFNA3, EFNA1, EFNA5, EFNA2) -> EGFR group (EGFR, FGFR1, FGFR2, FGFR3, FGFR4, NGFR, NTRK1, NTRK2, INSR, IGF1R, PDGFRA, PDGFRB, CSF1R, KIT, FLT3, FLT4, KDR, MET, EPHA2, 105524018 [FLT1], 105523238 [TEK])
* EGFR group -> SHC1 group (SHC1, SHC2, SHC3, SHC4)
* SHC1 group --- GRB2
* GRB2 --- GAB1/GAB2; PTPN11
* GRB2 -> SOS1/SOS2
* SOS1/SOS2 -> HRAS group
* 105511227 [TRBV]/105511417 [TRBV] -> ZAP70
* ZAP70 -> LAT
* LAT -> PLCG1/PLCG2
* PLCG1/PLCG2 -> Diacylglycerol
* Diacylglycerol -> RASGRP1 group (RASGRP1, RASGRP2, RASGRP3, RASGRP4) (indirect effect)
* RASGRP1 group -> HRAS group
* HTR7 -> GNB1 group (GNB1, GNB2, GNB3, GNB5, GNG2, GNG3, GNG5, GNG11, GNG12, GNGT1, GNGT2, 105523712 [GNB4], 105520803 [GNG12])
* HTR7 -> 3',5'-Cyclic AMP; Calcium cation (indirect effect)
* 3',5'-Cyclic AMP -> PRKACG/PRKACA/PRKACB
* PRKACG/PRKACA/PRKACB -> RASGRF1/RASGRF2 (phosphorylation)
* RASGRF1/RASGRF2 -> HRAS group
* GNB1 group -> RASGRF1/RASGRF2
* Calcium cation -> CALML6 group (CALML6, CALM2, CALML4, CALM1, CALML3, CALML5, CALM3, 105508278 [CALM])
* CALML6 group -> RASGRF1/RASGRF2
* GTP --- HRAS group
* SHOC2 --- HRAS group; RAF1
* SOS1/SOS2 -> KRAS group (HRAS, KRAS, NRAS, 105504520 [NRAS]); MRAS
* MRAS -> RASSF5; PIK3CD group; AFDN; RAPGEF5
* KRAS group -> RASSF5; TIAM1; PIK3CD group; AFDN; RAF1; BRAP; PLCE1; RIN1
* RASGRP1 group -> KRAS group
* RASGRF1 -> KRAS group; MRAS; RRAS
* RRAS -> RASSF5; PIK3CD group; RAF1; PLCE1; RALBP1

Genes
* PIK3CD (105507333): phosphatidylinositol 4,5-bisphosphate 3-kinase catalytic subunit delta isoform [K00922; EC 2.7.1.153]
* PIK3CB (105523405): phosphatidylinositol 4,5-bisphosphate 3-kinase catalytic subunit beta isoform [K00922; EC 2.7.1.153]
* PIK3CA (105523708): phosphatidylinositol 4,5-bisphosphate 3-kinase catalytic subunit alpha isoform [K00922; EC 2.7.1.153]
* PLA2G12B (105501807): group XIIB secretory phospholipase A2-like protein isoform X1 [K01047; EC 3.1.1.4]
* PLA2G2C (105506003): putative inactive group IIC secretory phospholipase A2 [K01047; EC 3.1.1.4]
* PLA2G2F (105506004): group IIF secretory phospholipase A2 [K01047; EC 3.1.1.4]
* PLA2G2D (105506005): group IID secretory phospholipase A2 isoform X1 [K01047; EC 3.1.1.4]
* PLA2G5 (105506006): calcium-dependent phospholipase A2 isoform X1 [K01047; EC 3.1.1.4]
* PLA2G2A (105506007): phospholipase A2, membrane associated [K01047; EC 3.1.1.4]
* PLA2G2E (105506008): group IIE secretory phospholipase A2 [K01047; EC 3.1.1.4]
* PLA2G3 (105509195): group 3 secretory phospholipase A2 [K01047; EC 3.1.1.4]
* PLA2G12A (105514433): group XIIA secretory phospholipase A2 [K01047; EC 3.1.1.4]
* PLA2G1B (105516363): phospholipase A2 [K01047; EC 3.1.1.4]
* PLD1 (105510990): phospholipase D1 [K01115; EC 3.1.4.4]
* PLD2 (105523669): phospholipase D2 [K01115; EC 3.1.4.4]
* PLCG1 (105502491): 1-phosphatidylinositol 4,5-bisphosphate phosphodiesterase gamma-1 isoform X1 [K01116; EC 3.1.4.11]
* BAD (105512212): bcl2-associated agonist of cell death [K02158]
* CALML6 (105503892): calmodulin-like protein 6 isoform X1 [K02183]
* CALM2 (105507398): calmodulin isoform X1 [K02183]
* 105508278: calmodulin-alpha-like [K02183]
* CALML4 (105510515): LOW QUALITY PROTEIN: calmodulin-like protein 4 [K02183]
* CALM1 (105517053): calmodulin isoform X1 [K02183]
* CALML3 (105522538): calmodulin-like protein 3 [K02183]
* CALML5 (105522539): calmodulin-like protein 5 [K02183]
* CALM3 (105526853): calmodulin isoform X1 [K02183]
* NFKB1 (105512675): nuclear factor NF-kappa-B p105 subunit [K02580]
* NGF (105505307): beta-nerve growth factor [K02582]
* NGFR (105524594): tumor necrosis factor receptor superfamily member 16 isoform X1 [K02583]
* PIK3R2 (105500411): phosphatidylinositol 3-kinase regulatory subunit beta [K02649]
* PIK3R3 (105515019): phosphatidylinositol 3-kinase regulatory subunit gamma isoform X1 [K02649]
* PIK3R1 (105524169): phosphatidylinositol 3-kinase regulatory subunit alpha isoform X1 [K02649]
* PRKCA (105503488): protein kinase C alpha type [K02677; EC 2.7.11.13]
* ETS1 (105506490): C-ets-1 [K02678]
* HRAS (105503192): GTPase HRas isoform X1 [K02833]
* SOS1 (105507449): son of sevenless homolog 1 [K03099]
* SOS2 (105522392): son of sevenless homolog 2 isoform X1 [K03099]
* NTRK1 (105502088): high affinity nerve growth factor receptor isoform X1 [K03176; EC 2.7.10.1]
* HTR7 (105515939): 5-hydroxytryptamine receptor 7 [K04163]
* PRKACG (105516624): cAMP-dependent protein kinase catalytic subunit gamma [K04345; EC 2.7.11.11]
* PRKACA (105519745): cAMP-dependent protein kinase catalytic subunit alpha isoform X1 [K04345; EC 2.7.11.11]
* PRKACB (105521806): cAMP-dependent protein kinase catalytic subunit beta isoform X1 [K04345; EC 2.7.11.11]
* GNG12 (105508084): guanine nucleotide-binding protein G(I)/G(S)/G(O) subunit gamma-12 [K04347]
* 105520803: guanine nucleotide-binding protein G(I)/G(S)/G(O) subunit gamma-12-like [K04347]
* RASGRF1 (105509238): ras-specific guanine nucleotide-releasing factor 1 isoform X1 [K04349]
* RASGRP1 (105504984): RAS guanyl-releasing protein 1 [K04350]
* RASA1 (105513383): ras GTPase-activating protein 1 isoform X1 [K04352]
* RAP1A (105505360): ras-related protein Rap-1A isoform X1 [K04353]
* BDNF (105507710): brain-derived neurotrophic factor isoform X1 [K04355]
* NTF3 (105518596): neurotrophin-3 [K04356]
* EGF (105514419): pro-epidermal growth factor isoform X1 [K04357]
* FGF7 (105502192): fibroblast growth factor 7 isoform X1 [K04358]
* FGF6 (105503934): fibroblast growth factor 6 [K04358]
* FGF20 (105506665): fibroblast growth factor 20 [K04358]
* FGF8 (105507121): fibroblast growth factor 8 [K04358]
* FGF17 (105510170): fibroblast growth factor 17 isoform X1 [K04358]
* FGF5 (105511582): fibroblast growth factor 5 isoform X1 [K04358]
* FGF16 (105515618): fibroblast growth factor 16 [K04358]
* FGF18 (105515843): fibroblast growth factor 18 [K04358]
* FGF9 (105523862): fibroblast growth factor 9 [K04358]
* FGF10 (105525388): fibroblast growth factor 10 [K04358]
* FGF22 (105527667): fibroblast growth factor 22 [K04358]
* PDGFA (105522469): platelet-derived growth factor subunit A [K04359]
* NTRK2 (105514498): BDNF/NT-3 growth factors receptor isoform X1 [K04360; EC 2.7.10.1]
* EGFR (105500265): epidermal growth factor receptor [K04361; EC 2.7.10.1]
* FGFR1 (105525157): LOW QUALITY PROTEIN: fibroblast growth factor receptor 1 [K04362; EC 2.7.10.1]
* PDGFRA (105523780): platelet-derived growth factor receptor alpha isoform X1 [K04363; EC 2.7.10.1]
* GRB2 (105513930): growth factor receptor-bound protein 2 [K04364]
* RAF1 (105519101): RAF proto-oncogene serine/threonine-protein kinase isoform X1 [K04366; EC 2.7.11.1]
* MAP2K1 (105510526): dual specificity mitogen-activated protein kinase kinase 1 [K04368; EC 2.7.12.2]
* MAP2K2 (105512832): dual specificity mitogen-activated protein kinase kinase 2 [K04369; EC 2.7.12.2]
* MAPK3 (105505634): mitogen-activated protein kinase 3 isoform X1 [K04371; EC 2.7.11.24]
* MAPK1 (105515489): mitogen-activated protein kinase 1 [K04371; EC 2.7.11.24]
* ELK1 (105509476): ETS domain-containing protein Elk-1 isoform X1 [K04375]
* FASLG (105526354): tumor necrosis factor ligand superfamily member 6 isoform X1 [K04389]
* RAC1 (105506322): ras-related C3 botulinum toxin substrate 1 [K04392]
* 105514391: ras-related C3 botulinum toxin substrate 1-like [K04392]
* CDC42 (105505977): cell division control protein 42 homolog isoform X1 [K04393]
* PAK1 (105509629): serine/threonine-protein kinase PAK 1 isoform X1 [K04409; EC 2.7.11.1]
* PAK2 (105525510): serine/threonine-protein kinase PAK 2 [K04410; EC 2.7.11.1]
* STK4 (105502454): serine/threonine-protein kinase 4 isoform X1 [K04411]
* MAPK8 (105517705): mitogen-activated protein kinase 8 [K04440; EC 2.7.11.24]
* MAPK10 (105518701): mitogen-activated protein kinase 10 isoform X1 [K04440; EC 2.7.11.24]
* MAPK9 (105519528): mitogen-activated protein kinase 9 isoform X1 [K04440; EC 2.7.11.24]
* AKT1 (105518411): RAC-alpha serine/threonine-protein kinase isoform X1 [K04456; EC 2.7.11.1]
* AKT2 (105519178): RAC-beta serine/threonine-protein kinase [K04456; EC 2.7.11.1]
* AKT3 (105521497): RAC-gamma serine/threonine-protein kinase isoform X1 [K04456; EC 2.7.11.1]
* CHUK (105507149): inhibitor of nuclear factor kappa-B kinase subunit alpha [K04467; EC 2.7.11.10]
* RHOC (105505346): rho-related GTP-binding protein RhoC isoform X1 [K04513]
* RHOA (105509706): transforming protein RhoA isoform X1 [K04513]
* INSR (105512899): insulin receptor isoform X1 [K04527; EC 2.7.10.1]
* GNB1 (105503945): guanine nucleotide-binding protein G(I)/G(S)/G(T) subunit beta-1 [K04536]
* GNB2 (105513099): guanine nucleotide-binding protein G(I)/G(S)/G(T) subunit beta-2 [K04537]
* 105523712: guanine nucleotide-binding protein subunit beta-4 [K04538]
* GNB5 (105502226): guanine nucleotide-binding protein subunit beta-5 [K04539]
* GNG3 (105512258): guanine nucleotide-binding protein G(I)/G(S)/G(O) subunit gamma-3 [K04540]
* GNG5 (105507261): guanine nucleotide-binding protein G(I)/G(S)/G(O) subunit gamma-5 [K04542]
* GNG11 (105521045): guanine nucleotide-binding protein G(I)/G(S)/G(O) subunit gamma-11 [K04546]
* GNGT1 (105521044): guanine nucleotide-binding protein G(T) subunit gamma-T1 [K04548]
* GNGT2 (105524588): guanine nucleotide-binding protein G(I)/G(S)/G(O) subunit gamma-T2 [K04549]
* BCL2L1 (105524720): bcl-2-like protein 1 [K04570]
* RELA (105512156): transcription factor p65 [K04735]
* IGF1R (105523056): insulin-like growth factor 1 receptor [K05087; EC 2.7.10.1]
* PDGFRB (105504227): platelet-derived growth factor receptor beta isoform X1 [K05089; EC 2.7.10.1]
* CSF1R (105504224): macrophage colony-stimulating factor 1 receptor [K05090; EC 2.7.10.1]
* KIT (105525907): mast/stem cell growth factor receptor Kit isoform X1 [K05091; EC 2.7.10.1]
* FLT3 (105523475): receptor-type tyrosine-protein kinase FLT3 isoform X1 [K05092; EC 2.7.10.1]
* FGFR2 (105503366): fibroblast growth factor receptor 2 isoform X1 [K05093; EC 2.7.10.1]
* FGFR3 (105508015): fibroblast growth factor receptor 3 isoform X1 [K05094; EC 2.7.10.1]
* FGFR4 (105515122): fibroblast growth factor receptor 4 [K05095; EC 2.7.10.1]
* 105524018: vascular endothelial growth factor receptor 1 [K05096; EC 2.7.10.1]
* FLT4 (105518645): vascular endothelial growth factor receptor 3 isoform X1 [K05097; EC 2.7.10.1]
* KDR (105525909): vascular endothelial growth factor receptor 2 [K05098; EC 2.7.10.1]
* MET (105508514): hepatocyte growth factor receptor [K05099; EC 2.7.10.1]
* EPHA2 (105510220): ephrin type-A receptor 2 [K05103; EC 2.7.10.1]
* 105523238: angiopoietin-1 receptor [K05121; EC 2.7.10.1]
* GRIN1 (105522794): glutamate receptor ionotropic, NMDA 1 [K05208]
* GRIN2A (105525666): glutamate receptor ionotropic, NMDA 2A isoform X1 [K05209]
* GRIN2B (105520401): glutamate receptor ionotropic, NMDA 2B [K05210]
* TBK1 (105502730): serine/threonine-protein kinase TBK1 [K05410; EC 2.7.11.10]
* VEGFA (105524898): vascular endothelial growth factor A isoform X1 [K05448]
* VEGFD (105523129): vascular endothelial growth factor D [K05449]
* VEGFC (105524499): vascular endothelial growth factor C [K05449]
* PDGFD (105500952): platelet-derived growth factor D isoform X1 [K05450]
* PDGFC (105524451): platelet-derived growth factor C [K05450]
* CSF1 (105516054): macrophage colony-stimulating factor 1 isoform X1 [K05453]
* FLT3LG (105514768): fms-related tyrosine kinase 3 ligand isoform X1 [K05454]
* IGF1 (105506748): insulin-like growth factor I isoform X1 [K05459]
* HGF (105501675): hepatocyte growth factor isoform X1 [K05460]
* KITLG (105525591): kit ligand isoform X1 [K05461]
* EFNA4 (105502019): ephrin-A4 isoform X1 [K05462]
* EFNA3 (105502022): ephrin-A3 [K05462]
* EFNA1 (105502023): ephrin-A1 isoform X1 [K05462]
* EFNA5 (105516973): ephrin-A5 [K05462]
* EFNA2 (105527681): ephrin-A2 [K05462]
* ANGPT1 (105503825): angiopoietin-1 isoform X1 [K05465]
* ANGPT2 (105525751): angiopoietin-2 isoform X1 [K05466]
* ANGPT4 (105512796): angiopoietin-4 isoform X1 [K05467]
* AFDN (105506696): afadin [K05702]
* TIAM1 (105520967): T-lymphoma invasion and metastasis-inducing protein 1 [K05731]
* PAK3 (105518628): serine/threonine-protein kinase PAK 3 isoform X1 [K05733; EC 2.7.11.1]
* PAK4 (105519146): serine/threonine-protein kinase PAK 4 isoform X1 [K05734; EC 2.7.11.1]
* PAK6 (105504974): serine/threonine-protein kinase PAK 6 isoform X1 [K05735; EC 2.7.11.1]
* PAK5 (105516590): serine/threonine-protein kinase PAK 7 [K05736; EC 2.7.11.1]
* PLCG2 (105511970): 1-phosphatidylinositol 4,5-bisphosphate phosphodiesterase gamma-2 [K05859; EC 3.1.4.11]
* PLCE1 (105506234): 1-phosphatidylinositol 4,5-bisphosphate phosphodiesterase epsilon-1 isoform X1 [K05860; EC 3.1.4.11]
* SHC1 (105502016): SHC-transforming protein 1 isoform X1 [K06279]
* ABL1 (105504013): tyrosine-protein kinase ABL1 isoform X1 [K06619; EC 2.7.10.2]
* IKBKB (105525125): inhibitor of nuclear factor kappa-B kinase subunit beta isoform X1 [K07209; EC 2.7.11.10]
* IKBKG (105527033): NF-kappa-B essential modulator [K07210]
* PTPN11 (105502317): tyrosine-protein phosphatase non-receptor type 11 [K07293; EC 3.1.3.48]
* ZAP70 (105522125): tyrosine-protein kinase ZAP-70 isoform X1 [K07360; EC 2.7.10.2]
* LAT (105505611): linker for activation of T cells family member 1 [K07362]
* GNB3 (105519004): guanine nucleotide-binding protein G(I)/G(S)/G(T) subunit beta-3 [K07825]
* GNG2 (105525968): guanine nucleotide-binding protein G(I)/G(S)/G(O) subunit gamma-2 isoform X1 [K07826]
* KRAS (105515217): GTPase KRas isoform X1 [K07827]
* 105504520: GTPase NRas [K07828]
* NRAS (105505387): GTPase NRas [K07828]
* RRAS (105514862): ras-related protein R-Ras [K07829]
* RRAS2 (105520521): ras-related protein R-Ras2 [K07830]
* MRAS (105523340): ras-related protein M-Ras isoform X1 [K07831]
* RALA (105513593): ras-related protein Ral-A [K07834]
* RALB (105511507): ras-related protein Ral-B isoform X1 [K07835]
* RAP1B (105502654): ras-related protein Rap-1b isoform X1 [K07836]
* RAC2 (105527808): ras-related C3 botulinum toxin substrate 2 [K07860]
* RAC3 (105527815): ras-related C3 botulinum toxin substrate 3 isoform X1 [K07861]
* RAB5A (105505780): ras-related protein Rab-5A isoform X1 [K07887]
* RAB5B (105500563): ras-related protein Rab-5B [K07888]
* RAB5C (105503017): ras-related protein Rab-5C isoform X1 [K07889]
* ARF6 (105522395): ADP-ribosylation factor 6 [K07941]
* RASSF5 (105508551): Ras association domain-containing protein 5 [K08015]
* RAPGEF5 (105513328): Rap guanine nucleotide exchange factor 5 [K08019]
* NF1 (105508723): neurofibromin [K08052]
* RASA2 (105523397): ras GTPase-activating protein 2 [K08053]
* GAB2 (105509616): GRB2-associated-binding protein 2 [K08091]
* RALBP1 (105507897): ralA-binding protein 1 [K08773]
* TGFA (105514084): protransforming growth factor alpha isoform X1 [K08774]
* 105526458: Abelson tyrosine-protein kinase 2 [K08887; EC 2.7.10.2]
* REL (105511640): c-Rel proto-oncogene protein [K09254]
* GAB1 (105522620): GRB2-associated-binding protein 1 isoform X1 [K09593]
* RASSF1 (105509668): Ras association domain-containing protein 1 [K09850]
* BRAP (105507904): BRCA1-associated protein isoform X1 [K10632; EC 2.3.2.27]
* 105511227: uncharacterized protein LOC105511227 [K10785]
* 105511417: uncharacterized protein LOC105511417 [K10785]
* RASGRF2 (105506265): ras-specific guanine nucleotide-releasing factor 2 [K12326]
* FOXO4 (105512614): forkhead box protein O4 [K12358]
* RASGRP2 (105512200): RAS guanyl-releasing protein 2 [K12361]
* RASGRP3 (105507492): ras guanyl-releasing protein 3 [K12362]
* RASGRP4 (105519212): RAS guanyl-releasing protein 4 [K12363]
* 105517766: Ras GTPase-activating protein 3 [K12380]
* NTF4 (105514785): neurotrophin-4 [K12457]
* PLA1A (105510733): phospholipase A1 member A isoform X1 [K13618; EC 3.1.1.111]
* IGF2 (105503231): insulin-like growth factor II [K13769]
* KSR1 (105520000): kinase suppressor of Ras 1 [K14958]
* PLA2G4A (105506150): cytosolic phospholipase A2 isoform X1 [K16342; EC 3.1.1.4]
* PLA2G4F (105511116): cytosolic phospholipase A2 zeta [K16342; EC 3.1.1.4]
* PLA2G4C (105514894): cytosolic phospholipase A2 gamma [K16342; EC 3.1.1.4]
* PLA2G4B (105525430): cytosolic phospholipase A2 beta [K16342; EC 3.1.1.4]
* PLA2G4E (105525434): cytosolic phospholipase A2 epsilon [K16342; EC 3.1.1.4]
* PLA2G4D (105525436): cytosolic phospholipase A2 delta [K16342; EC 3.1.1.4]
* PLA2G6 (105527788): 85/88 kDa calcium-independent phospholipase A2 isoform X1 [K16343; EC 3.1.1.4]
* PLAAT2 (105512235): HRAS-like suppressor 2 isoform X1 [K16817; EC 3.1.1.32, 3.1.1.4]
* PLAAT3 (105512237): HRAS-like suppressor 3 [K16817; EC 3.1.1.32, 3.1.1.4]
* VEGFB (105512347): vascular endothelial growth factor B [K16858]
* PGF (105517147): placenta growth factor isoform X1 [K16859]
* PDGFB (105527767): platelet-derived growth factor subunit B [K17386]
* SHC2 (105527663): SHC-transforming protein 2 [K17447]
* SHC3 (105516026): SHC-transforming protein 3 [K17448]
* SHC4 (105502189): SHC-transforming protein 4 [K17449]
* 105503738: Ras GTPase-activating protein 4 [K17630]
* SYNGAP1 (105514224): Ras/Rap GTPase-activating protein SynGAP [K17631]
* RASAL1 (105502276): RAS protein activator-like 1 [K17632]
* RASAL2 (105526395): RAS protein activator-like 2 [K17633]
* RASAL3 (105519870): RAS protein activator-like 3 [K17634]
* RGL1 (105506121): ral guanine nucleotide dissociation stimulator-like 1 [K17635]
* RGL2 (105514231): ral guanine nucleotide dissociation stimulator-like 2 [K17636]
* EXOC2 (105521096): exocyst complex component 2 [K17637]
* RIN1 (105512127): ras and Rab interactor 1 [K17638]
* FGF1 (105510120): fibroblast growth factor 1 isoform X1 [K18496]
* FGF2 (105516422): fibroblast growth factor 2 [K18497]
* KSR2 (105502327): kinase suppressor of Ras 2 [K18529; EC 2.7.11.1]
* SHOC2 (105501806): leucine-rich repeat protein SHOC2 [K19613]
* PRKCB (105523456): protein kinase C beta type [K19662; EC 2.7.11.13]
* PRKCG (105524211): protein kinase C gamma type isoform X1 [K19663; EC 2.7.11.13]
* ETS2 (105520356): C-ets-2 [K21932]
* FGF23 (105503933): fibroblast growth factor 23 [K22428]
* FGF21 (105514795): fibroblast growth factor 21 [K22429]
* FGF19 (105512318): fibroblast growth factor 19 [K22603]
* RALGAPA1 (105500437): ral GTPase-activating protein subunit alpha-1 isoform X1 [K25768]
* RALGAPA2 (105526956): ral GTPase-activating protein subunit alpha-2 isoform X1 [K25768]
* RALGAPB (105502604): ral GTPase-activating protein subunit beta [K25769]

This pathway is Ras signaling pathway - Colobus angolensis palliatus (Angola colobus).
KEGG pathway cang04014
Class: Environmental Information Processing > Signal transduction

The Ras proteins are GTPases that function as molecular switches for signaling pathways regulating cell proliferation, survival, growth, migration, differentiation or cytoskeletal dynamism. Ras proteins transduce signals from extracellular growth factors by cycling between inactive GDP-bound and active GTP-bound states. The exchange of GTP for GDP on RAS is regulated by guanine nucleotide exchange factors (GEFs) and GTPase-activating proteins (GAPs). Activated RAS (RAS-GTP) regulates multiple cellular functions through effectors including Raf, phosphatidylinositol 3-kinase (PI3K) and Ral guanine nucleotide-dissociation stimulator (RALGDS).
